Protein glycosylation in Thermofilum pendens Hrk 5

Class: Protein modification. Proteins placed by automatic annotation (unreviewed entries).

Other members. Genes: Tpen_0640 (A1RXW3)
